EMBL GEMs Lutibacter maritimus DSM 24450: Transport, Outer Membrane
Organism: Lutibacter maritimus DSM 24450
8 reactions and 3 genes.
The model file names no subsystems; reactions are grouped by the subsystem or pathway that their identifiers have in BiGG, VMH, KEGG or MetaCyc, so a group may be only a fragment of its pathway.

1. 3-methylbutanoic acid transport via diffusion (extracellular to periplasm)
   3-Methylbutanoic acid [extracellular space] <=> 3-Methylbutanoic acid [periplasm]
   Genes: WP_090223741.1 or WP_090226746.1

2. Arsenate transporter (extracellular to periplasm)
   Arsenate [extracellular space] <=> Arsenate [periplasm]
   Genes: WP_090223741.1 or WP_090226746.1

3. Benzoate transport via diffusion (extracellular to periplasm)
   Benzoate [extracellular space] <=> Benzoate [periplasm]
   Genes: WP_090223741.1 or WP_090226746.1

4. Guanine transport via diffusion (extracellular to periplasm)
   Guanine [extracellular space] <=> Guanine [periplasm]
   Genes: WP_090223741.1 or WP_090226746.1

5. 4-hydroxyphenylacetate transport via diffusion (extracellular to periplasm)
   4-Hydroxyphenylacetate [extracellular space] <=> 4-Hydroxyphenylacetate [periplasm]
   Genes: WP_090225669.1

6. Isobutyrate transport via diffusion (extracellular to periplasm)
   Isobutyrate [extracellular space] <=> Isobutyrate [periplasm]
   Genes: WP_090223741.1 or WP_090226746.1

7. KDO(2)-lipid IV A transport via vector (periplasm to extracellular)
   KDO(2)-lipid IV(A) [periplasm] => KDO(2)-lipid IV(A) [extracellular space]

8. Toluene  outer membrane porin transport
   Toluene [extracellular space] <=> Toluene [periplasm]
   Genes: WP_090223741.1 or WP_090226746.1

Genes: WP_090223741.1, WP_090226746.1, WP_090225669.1